# Emsy
Organism: Mus musculus (translated from human by orthology)
Identifier: Q8BMB0
Protein name: BRCA2-interacting transcriptional repressor EMSY

Regulation collected from pathway and interaction resources:
1. Akt1 (RAC-alpha serine/threonine-protein kinase) acts on Emsy [NetworKIN, PhosphoSite, REACH, RLIMS-P, Sparser, iPTMnet; PMID 17570479, 22315412, 28099152, 29562639]
2. Akt3 (RAC-gamma serine/threonine-protein kinase) acts on Emsy [PhosphoSite, REACH; PMID 28099152]
3. Signalling regulators without a cited paper, each acts on Emsy: Prkaca [PhosphoSite]
4. Ets1 (Protein C-ets-1) induces transcription of Emsy [PAZAR, TRRUST, DoRothEA confidence A; PMID 24582497]
5. Foxp3 (Forkhead box protein P3) regulates transcription of Emsy [HTRIdb; PMID 20554955]
6. Phosphorylation at Thr171 by Prkaca [PhosphoSite]; Akt3 [PhosphoSite]
7. Phosphorylation at Ser173 by Akt1 [KEA, PhosphoSite, REACH, RLIMS-P, Sparser; PMID 17570479, 22315412, 28099152, 29562639]; Akt3 [PhosphoSite, REACH; PMID 28099152]
8. Phosphorylation at Ser211 by Akt1 [KEA, PhosphoSite, REACH, RLIMS-P, Sparser; PMID 17570479, 22315412, 28099152, 29562639]; Akt3 [PhosphoSite, REACH; PMID 28099152]